A KEGG organism pathway
Organism: Haemophilus sp. oral taxon 036 (Prokaryotes > Bacteria > other Gammaproteobacteria > Haemophilus)
Projected from a reference pathway through KEGG orthologs, so not all of it need apply to this organism.

## Genes
- C3V42_05135: preprotein translocase subunit SecY [K03076]
- C3V42_03870: preprotein translocase subunit SecE [K03073]
- C3V42_03140: preprotein translocase subunit SecG [K03075]
- secD (C3V42_02035): protein translocase subunit SecD [K03072]
- secF (C3V42_02030): protein translocase subunit SecF [K03074]
- C3V42_02040: preprotein translocase subunit YajC [K03210]
- C3V42_02290: membrane protein insertase YidC [K03217]
- C3V42_05760: preprotein translocase subunit SecA [K03070; EC 7.4.2.8]
- C3V42_04920: protein-export chaperone SecB [K03071]
- C3V42_01545: signal recognition particle protein [K03106; EC 3.6.5.4]
- ffs (C3V42_01370): signal recognition particle sRNA small type [K01983]
- C3V42_05015: signal recognition particle-docking protein FtsY [K03110]
- tatA (C3V42_01680): twin-arginine translocase TatA/TatE family subunit [K03116]
- C3V42_01685: twin-arginine translocase subunit TatB [K03117]
- tatC (C3V42_01690): twin-arginine translocase subunit TatC [K03118]
- lepB (C3V42_05985): signal peptidase I [K03100; EC 3.4.21.89]
- C3V42_05275: signal peptidase II [K03101; EC 3.4.23.36]

Name of this pathway: Protein export - Haemophilus sp. oral taxon 036
KEGG pathway hay03060
Class: Genetic Information Processing > Folding, sorting and degradation
